Other glycan degradation - Pseudoprevotella muciniphila
KEGG pathway alq00511
Organism: Pseudoprevotella muciniphila (Prokaryotes > Bacteria > Bacteroidota > Pseudoprevotella)
Derived from the reference map by orthology, which does not show that the pathway is active here.
Class: Metabolism > Glycan biosynthesis and metabolism

[Genes]
- C7Y71_008080: exo-alpha-sialidase [K01186; EC 3.2.1.18]
- C7Y71_001420: DUF4981 domain-containing protein [K01190; EC 3.2.1.23]
- C7Y71_005080: DUF4981 domain-containing protein [K01190; EC 3.2.1.23]
- C7Y71_008085: DUF4981 domain-containing protein [K01190; EC 3.2.1.23]
- C7Y71_001585: beta-N-acetylhexosaminidase [K12373; EC 3.2.1.52]
- C7Y71_005425: hypothetical protein [K12373; EC 3.2.1.52]
- C7Y71_005780: hypothetical protein [K12373; EC 3.2.1.52]
- C7Y71_007030: hypothetical protein [K12373; EC 3.2.1.52]
- C7Y71_008835: beta-N-acetylhexosaminidase [K12373; EC 3.2.1.52]
- C7Y71_001390: alpha-L-fucosidase [K01206; EC 3.2.1.51]
- C7Y71_002935: carbohydrate-binding protein [K01206; EC 3.2.1.51]
- C7Y71_004345: carbohydrate-binding protein [K01206; EC 3.2.1.51]
- C7Y71_004775: carbohydrate-binding protein [K01206; EC 3.2.1.51]
- C7Y71_008215: alpha-L-fucosidase [K01206; EC 3.2.1.51]
- C7Y71_004785: glycoside hydrolase family 95 protein [K15923; EC 3.2.1.51]
- C7Y71_006095: glycoside hydrolase family 95 protein [K15923; EC 3.2.1.51]
- C7Y71_011355: glycoside hydrolase family 95 protein [K15923; EC 3.2.1.51]
